D-ribose degradation in Devosia aurantiaca

Class: Carbohydrate metabolism. Proteins placed by automatic annotation (unreviewed entries).

Sub-pathway: D-ribose 5-phosphate from beta-D-ribopyranose
Step 2 of 2: ribokinase (EC 2.7.1.15). Genes: rbsK (G5575_03545, A0A6M1SR66)
  D-ribose + ATP = D-ribose 5-phosphate + ADP + H(+) [RHEA:13697]
